# Fatty acid biosynthesis - Mycolicibacterium grossiae
KEGG pathway mgro00061
Organism: Mycolicibacterium grossiae (Prokaryotes > Bacteria > Actinomycetota > Mycolicibacterium)
Derived from the reference map by orthology, which does not show that the pathway is active here.
Class: Metabolism > Lipid metabolism

## Fatty acid biosynthesis, elongation (module M00083, complete in this genome)
1) Acetyl-[acyl-carrier protein] + Malonyl-[acyl-carrier protein] => Acetoacetyl-[acp]. Acetyl-[acyl-carrier protein] + Malonyl-[acyl-carrier protein] <=> Acetoacetyl-[acp] + CO2 + Acyl-carrier protein (R04355, EC 2.3.1.179, 2.3.1.-). Catalysed by 3-oxoacyl-[acyl-carrier-protein] synthase II: FZ046_06270; fatty acid synthase, bacteria type: FZ046_24000.
2) Acetoacetyl-[acp] <=> (3R)-3-Hydroxybutanoyl-[acyl-carrier protein]. (3R)-3-Hydroxybutanoyl-[acyl-carrier protein] + NADP+ <=> Acetoacetyl-[acp] + NADPH + H+ (R04533, EC 1.1.1.100, 2.3.1.-). Catalysed by 3-oxoacyl-[acyl-carrier protein] reductase: FZ046_02870, fabG (FZ046_04090), FZ046_06910, FZ046_07310, FZ046_08015, fabG (FZ046_15165), FZ046_24490; fatty acid synthase, bacteria type: FZ046_24000.
3) (3R)-3-Hydroxybutanoyl-[acyl-carrier protein] <=> But-2-enoyl-[acyl-carrier protein]. (3R)-3-Hydroxybutanoyl-[acyl-carrier protein] <=> But-2-enoyl-[acyl-carrier protein] + H2O (R04428, EC 2.3.1.-). Catalysed by fatty acid synthase, bacteria type: FZ046_24000.
4) But-2-enoyl-[acyl-carrier protein] <=> Butyryl-[acp]. Butyryl-[acp] + NAD+ <=> But-2-enoyl-[acyl-carrier protein] + NADH + H+ (R04429, EC 1.3.1.9, 2.3.1.-). Catalysed by enoyl-[acyl-carrier protein] reductase II: FZ046_02360; fatty acid synthase, bacteria type: FZ046_24000.
5) Butyryl-[acp] + Malonyl-[acyl-carrier protein] => 3-Oxohexanoyl-[acp]. Butyryl-[acp] + Malonyl-[acyl-carrier protein] <=> 3-Oxohexanoyl-[acp] + CO2 + Acyl-carrier protein (R04952, EC 2.3.1.179, 2.3.1.-). Catalysed by 3-oxoacyl-[acyl-carrier-protein] synthase II: FZ046_06270; fatty acid synthase, bacteria type: FZ046_24000.
6) 3-Oxohexanoyl-[acp] <=> (3R)-3-Hydroxyhexanoyl-[acyl-carrier protein]. (3R)-3-Hydroxyhexanoyl-[acyl-carrier protein] + NADP+ <=> 3-Oxohexanoyl-[acp] + NADPH + H+ (R04953, EC 1.1.1.100, 2.3.1.-). Catalysed by 3-oxoacyl-[acyl-carrier protein] reductase: FZ046_02870, fabG, FZ046_06910, FZ046_07310, FZ046_08015, FZ046_24490; fatty acid synthase, bacteria type: FZ046_24000.
7) (3R)-3-Hydroxyhexanoyl-[acyl-carrier protein] <=> trans-Hex-2-enoyl-[acp]. (3R)-3-Hydroxyhexanoyl-[acyl-carrier protein] <=> trans-Hex-2-enoyl-[acp] + H2O (R04954, EC 2.3.1.-). Catalysed by fatty acid synthase, bacteria type: FZ046_24000.
8) trans-Hex-2-enoyl-[acp] <=> Hexanoyl-[acp]. Hexanoyl-[acp] + NAD+ <=> trans-Hex-2-enoyl-[acp] + NADH + H+ (R04955, EC 1.3.1.9, 2.3.1.-). Catalysed by enoyl-[acyl-carrier protein] reductase II: FZ046_02360; fatty acid synthase, bacteria type: FZ046_24000.
9) Hexanoyl-[acp] + Malonyl-[acyl-carrier protein] => 3-Oxooctanoyl-[acp]. Hexanoyl-[acp] + Malonyl-[acyl-carrier protein] <=> 3-Oxooctanoyl-[acp] + CO2 + Acyl-carrier protein (R04957, EC 2.3.1.179, 2.3.1.-). Catalysed by 3-oxoacyl-[acyl-carrier-protein] synthase II: FZ046_06270; fatty acid synthase, bacteria type: FZ046_24000.
10) 3-Oxooctanoyl-[acp] <=> (3R)-3-Hydroxyoctanoyl-[acyl-carrier protein]. (3R)-3-Hydroxyoctanoyl-[acyl-carrier protein] + NADP+ <=> 3-Oxooctanoyl-[acp] + NADPH + H+ (R04536, EC 1.1.1.100, 2.3.1.-). Catalysed by 3-oxoacyl-[acyl-carrier protein] reductase: FZ046_02870, fabG, FZ046_06910, FZ046_07310, FZ046_08015, FZ046_24490; fatty acid synthase, bacteria type: FZ046_24000.
11) (3R)-3-Hydroxyoctanoyl-[acyl-carrier protein] <=> trans-Oct-2-enoyl-[acp]. (3R)-3-Hydroxyoctanoyl-[acyl-carrier protein] <=> trans-Oct-2-enoyl-[acp] + H2O (R04537, EC 2.3.1.-). Catalysed by fatty acid synthase, bacteria type: FZ046_24000.
12) trans-Oct-2-enoyl-[acp] <=> Octanoyl-[acp]. Octanoyl-[acp] + NAD+ <=> trans-Oct-2-enoyl-[acp] + NADH + H+ (R04958, EC 1.3.1.9, 2.3.1.-). Catalysed by enoyl-[acyl-carrier protein] reductase II: FZ046_02360; fatty acid synthase, bacteria type: FZ046_24000.
13) Octanoyl-[acp] + Malonyl-[acyl-carrier protein] => 3-Oxodecanoyl-[acp]. Octanoyl-[acp] + Malonyl-[acyl-carrier protein] <=> 3-Oxodecanoyl-[acp] + CO2 + Acyl-carrier protein (R04960, EC 2.3.1.179, 2.3.1.-). Catalysed by 3-oxoacyl-[acyl-carrier-protein] synthase II: FZ046_06270; fatty acid synthase, bacteria type: FZ046_24000.
14) 3-Oxodecanoyl-[acp] <=> (3R)-3-Hydroxydecanoyl-[acyl-carrier protein]. (3R)-3-Hydroxydecanoyl-[acyl-carrier protein] + NADP+ <=> 3-Oxodecanoyl-[acp] + NADPH (R04534, EC 1.1.1.100, 2.3.1.-). Catalysed by 3-oxoacyl-[acyl-carrier protein] reductase: FZ046_02870, fabG, FZ046_06910, FZ046_07310, FZ046_08015, FZ046_24490; fatty acid synthase, bacteria type: FZ046_24000.
15) (3R)-3-Hydroxydecanoyl-[acyl-carrier protein] <=> trans-Dec-2-enoyl-[acp]. (3R)-3-Hydroxydecanoyl-[acyl-carrier protein] <=> trans-Dec-2-enoyl-[acp] + H2O (R04535, EC 2.3.1.-). Catalysed by fatty acid synthase, bacteria type: FZ046_24000.
16) trans-Dec-2-enoyl-[acp] <=> Decanoyl-[acp]. Decanoyl-[acp] + NAD+ <=> trans-Dec-2-enoyl-[acp] + NADH + H+ (R04961, EC 1.3.1.9, 2.3.1.-). Catalysed by enoyl-[acyl-carrier protein] reductase II: FZ046_02360; fatty acid synthase, bacteria type: FZ046_24000.
17) Decanoyl-[acp] + Malonyl-[acyl-carrier protein] => 3-Oxododecanoyl-[acp]. Decanoyl-[acp] + Malonyl-[acyl-carrier protein] <=> 3-Oxododecanoyl-[acp] + CO2 + Acyl-carrier protein (R04963, EC 2.3.1.179, 2.3.1.-). Catalysed by 3-oxoacyl-[acyl-carrier-protein] synthase II: FZ046_06270; fatty acid synthase, bacteria type: FZ046_24000.
18) 3-Oxododecanoyl-[acp] <=> (3R)-3-Hydroxydodecanoyl-[acyl-carrier protein]. (3R)-3-Hydroxydodecanoyl-[acyl-carrier protein] + NADP+ <=> 3-Oxododecanoyl-[acp] + NADPH + H+ (R04964, EC 1.1.1.100, 2.3.1.-). Catalysed by 3-oxoacyl-[acyl-carrier protein] reductase: FZ046_02870, fabG, FZ046_06910, FZ046_07310, FZ046_08015, FZ046_24490; fatty acid synthase, bacteria type: FZ046_24000.
19) (3R)-3-Hydroxydodecanoyl-[acyl-carrier protein] <=> trans-Dodec-2-enoyl-[acp]. (3R)-3-Hydroxydodecanoyl-[acyl-carrier protein] <=> trans-Dodec-2-enoyl-[acp] + H2O (R04965, EC 2.3.1.-). Catalysed by fatty acid synthase, bacteria type: FZ046_24000.
20) trans-Dodec-2-enoyl-[acp] <=> Dodecanoyl-[acyl-carrier protein]. Dodecanoyl-[acyl-carrier protein] + NAD+ <=> trans-Dodec-2-enoyl-[acp] + NADH + H+ (R04724, EC 1.3.1.9, 2.3.1.-). Catalysed by enoyl-[acyl-carrier protein] reductase II: FZ046_02360; fatty acid synthase, bacteria type: FZ046_24000.
21) Dodecanoyl-[acyl-carrier protein] + Malonyl-[acyl-carrier protein] => 3-Oxotetradecanoyl-[acp]. Dodecanoyl-[acyl-carrier protein] + Malonyl-[acyl-carrier protein] <=> 3-Oxotetradecanoyl-[acp] + CO2 + Acyl-carrier protein (R04726, EC 2.3.1.179, 2.3.1.-). Catalysed by 3-oxoacyl-[acyl-carrier-protein] synthase II: FZ046_06270; fatty acid synthase, bacteria type: FZ046_24000.
22) 3-Oxotetradecanoyl-[acp] <=> (3R)-3-Hydroxytetradecanoyl-[acyl-carrier protein]. (3R)-3-Hydroxytetradecanoyl-[acyl-carrier protein] + NADP+ <=> 3-Oxotetradecanoyl-[acp] + NADPH + H+ (R04566, EC 1.1.1.100, 2.3.1.-). Catalysed by 3-oxoacyl-[acyl-carrier protein] reductase: FZ046_02870, fabG, FZ046_06910, FZ046_07310, FZ046_08015, FZ046_24490; fatty acid synthase, bacteria type: FZ046_24000.
23) (3R)-3-Hydroxytetradecanoyl-[acyl-carrier protein] <=> trans-Tetradec-2-enoyl-[acp]. (3R)-3-Hydroxytetradecanoyl-[acyl-carrier protein] <=> trans-Tetradec-2-enoyl-[acp] + H2O (R04568, EC 2.3.1.-). Catalysed by fatty acid synthase, bacteria type: FZ046_24000.
24) trans-Tetradec-2-enoyl-[acp] <=> Tetradecanoyl-[acp]. Tetradecanoyl-[acp] + NAD+ <=> trans-Tetradec-2-enoyl-[acp] + NADH + H+ (R04966, EC 1.3.1.9, 2.3.1.-). Catalysed by enoyl-[acyl-carrier protein] reductase II: FZ046_02360; fatty acid synthase, bacteria type: FZ046_24000.
25) Tetradecanoyl-[acp] + Malonyl-[acyl-carrier protein] => 3-Oxohexadecanoyl-[acp]. Tetradecanoyl-[acp] + Malonyl-[acyl-carrier protein] <=> 3-Oxohexadecanoyl-[acp] + CO2 + Acyl-carrier protein (R04968, EC 2.3.1.179, 2.3.1.-). Catalysed by 3-oxoacyl-[acyl-carrier-protein] synthase II: FZ046_06270; fatty acid synthase, bacteria type: FZ046_24000.
26) 3-Oxohexadecanoyl-[acp] <=> (3R)-3-Hydroxypalmitoyl-[acyl-carrier protein]. (3R)-3-Hydroxypalmitoyl-[acyl-carrier protein] + NADP+ <=> 3-Oxohexadecanoyl-[acp] + NADPH + H+ (R04543, EC 1.1.1.100, 2.3.1.-). Catalysed by 3-oxoacyl-[acyl-carrier protein] reductase: FZ046_02870, fabG, FZ046_06910, FZ046_07310, FZ046_08015, FZ046_24490; fatty acid synthase, bacteria type: FZ046_24000.
27) (3R)-3-Hydroxypalmitoyl-[acyl-carrier protein] <=> trans-Hexadec-2-enoyl-[acp]. (3R)-3-Hydroxypalmitoyl-[acyl-carrier protein] <=> trans-Hexadec-2-enoyl-[acp] + H2O (R04544, EC 2.3.1.-). Catalysed by fatty acid synthase, bacteria type: FZ046_24000.
28) trans-Hexadec-2-enoyl-[acp] <=> Hexadecanoyl-[acp]. Hexadecanoyl-[acp] + NAD+ <=> trans-Hexadec-2-enoyl-[acp] + NADH + H+ (R04969, EC 1.3.1.9, 2.3.1.-). Catalysed by enoyl-[acyl-carrier protein] reductase II: FZ046_02360; fatty acid synthase, bacteria type: FZ046_24000.

## Fatty acid biosynthesis, initiation (module M00082, complete in this genome)
1) Acetyl-CoA <=> Malonyl-CoA. ATP + Acetyl-CoA + HCO3- <=> ADP + Orthophosphate + Malonyl-CoA (R00742, EC 6.4.1.2). Catalysed by acetyl-CoA carboxylase biotin carboxyl carrier protein: FZ046_13455; acetyl-CoA/propionyl-CoA/long-chain acyl-CoA carboxylase, biotin carboxylase, biotin carboxyl carrier protein: FZ046_12980; acetyl-CoA/propionyl-CoA carboxylase carboxyl transferase subunit: FZ046_22655.
2) Malonyl-CoA => Malonyl-[acyl-carrier protein]. Malonyl-CoA + Acyl-carrier protein <=> CoA + Malonyl-[acyl-carrier protein] (R01626, EC 2.3.1.39, 2.3.1.-). Catalysed by [acyl-carrier-protein] S-malonyltransferase: FZ046_22635; fatty acid synthase, bacteria type: FZ046_24000.
3) From the substrate of step 1: Acetyl-CoA => Acetyl-[acyl-carrier protein]. Acetyl-CoA + Acyl-carrier protein <=> CoA + Acetyl-[acyl-carrier protein] (R01624, EC 2.3.1.-). Catalysed by fatty acid synthase, bacteria type: FZ046_24000.
4) Acetyl-[acyl-carrier protein] + Malonyl-[acyl-carrier protein] => Acetoacetyl-[acp]. Reaction R04355 (FZ046_06270, FZ046_24000), as in step 1 of module M00083.

## Further reactions
Hexadecanoic acid => Palmitoyl-CoA. ATP + Hexadecanoic acid + CoA <=> AMP + Palmitoyl-CoA + Diphosphate (R01280, EC 6.2.1.3). Catalysed by long-chain-fatty-acid---CoA ligase: FZ046_22205, FZ046_24765.
Acyl-[acyl-carrier protein] + Malonyl-[acyl-carrier protein] => 3-Oxoacyl-[acyl-carrier protein]. Acyl-[acyl-carrier protein] + Malonyl-[acyl-carrier protein] <=> 3-Oxoacyl-[acyl-carrier protein] + CO2 + Acyl-carrier protein (R02768, EC 2.3.1.179). Catalysed by 3-oxoacyl-[acyl-carrier-protein] synthase II: FZ046_06270.
3-Oxoacyl-[acyl-carrier protein] <=> (3R)-3-Hydroxyacyl-[acyl-carrier protein]. (3R)-3-Hydroxyacyl-[acyl-carrier protein] + NADP+ <=> 3-Oxoacyl-[acyl-carrier protein] + NADPH + H+ (R02767, EC 1.1.1.100). Catalysed by 3-oxoacyl-[acyl-carrier protein] reductase: FZ046_02870, fabG, FZ046_06910, FZ046_07310, FZ046_08015, FZ046_24490.
trans-2,3-Dehydroacyl-[acyl-carrier protein] <=> Acyl-[acyl-carrier protein]. Acyl-[acyl-carrier protein] + NAD+ <=> trans-2,3-Dehydroacyl-[acyl-carrier protein] + NADH + H+ (R01403, EC 1.3.1.9). Catalysed by enoyl-[acyl-carrier protein] reductase II: FZ046_02360.
Hexadecanoyl-[acp] + Malonyl-[acyl-carrier protein] => 3-Oxostearoyl-[acp]. Hexadecanoyl-[acp] + Malonyl-[acyl-carrier protein] <=> 3-Oxostearoyl-[acp] + Acyl-carrier protein + CO2 (R07762, EC 2.3.1.179, 2.3.1.-). Catalysed by 3-oxoacyl-[acyl-carrier-protein] synthase II: FZ046_06270; fatty acid synthase, bacteria type: FZ046_24000.
3-Oxostearoyl-[acp] <=> (3R)-3-Hydroxyoctadecanoyl-[acyl-carrier protein]. 3-Oxostearoyl-[acp] + NADPH + H+ <=> (3R)-3-Hydroxyoctadecanoyl-[acyl-carrier protein] + NADP+ (R07763, EC 1.1.1.100, 2.3.1.-). Catalysed by 3-oxoacyl-[acyl-carrier protein] reductase: FZ046_02870, fabG, FZ046_06910, FZ046_07310, FZ046_08015, FZ046_24490; fatty acid synthase, bacteria type: FZ046_24000.
(3R)-3-Hydroxyoctadecanoyl-[acyl-carrier protein] <=> (2E)-Octadecenoyl-[acp]. (3R)-3-Hydroxyoctadecanoyl-[acyl-carrier protein] <=> (2E)-Octadecenoyl-[acp] + H2O (R07764, EC 2.3.1.-). Catalysed by fatty acid synthase, bacteria type: FZ046_24000.
(2E)-Octadecenoyl-[acp] <=> Octadecanoyl-[acyl-carrier protein]. (2E)-Octadecenoyl-[acp] + NADH + H+ <=> Octadecanoyl-[acyl-carrier protein] + NAD+ (R07765, EC 1.3.1.9, 2.3.1.-). Catalysed by enoyl-[acyl-carrier protein] reductase II: FZ046_02360; fatty acid synthase, bacteria type: FZ046_24000.
Octadecanoyl-[acyl-carrier protein] => Oleoyl-[acyl-carrier protein]. Octadecanoyl-[acyl-carrier protein] + 2 Reduced ferredoxin + Oxygen + 2 H+ <=> Oleoyl-[acyl-carrier protein] + 2 Oxidized ferredoxin + 2 H2O (R03370, EC 1.14.19.2). Catalysed by acyl-[acyl-carrier protein] desaturase: FZ046_01920; acyl-[acyl-carrier protein] desaturase: FZ046_26455.
Hexadecanoyl-[acp] => Hexadecenoyl-[acyl-carrier protein]. Hexadecanoyl-[acp] + 2 Reduced ferredoxin + Oxygen + 2 H+ <=> Hexadecenoyl-[acyl-carrier protein] + 2 Oxidized ferredoxin + 2 H2O (R08161, EC 1.14.19.2). Catalysed by acyl-[acyl-carrier protein] desaturase: FZ046_01920; acyl-[acyl-carrier protein] desaturase: FZ046_26455.
Hexadecanoyl-[acp] => Palmitoyl-CoA. Hexadecanoyl-[acp] + CoA <=> Palmitoyl-CoA + Acyl-carrier protein (R10700, EC 2.3.1.-). Catalysed by fatty acid synthase, bacteria type: FZ046_24000.
Long-chain fatty acid => Long-chain acyl-CoA. ATP + Long-chain fatty acid + CoA <=> AMP + Diphosphate + Long-chain acyl-CoA (R00390, EC 6.2.1.3). Catalysed by long-chain-fatty-acid---CoA ligase: FZ046_22205, FZ046_24765.
Malonyl-CoA + Acetyl-CoA => Long-chain acyl-CoA. Acetyl-CoA + n Malonyl-CoA + n NADPH + n NADH + 2n H+ <=> Long-chain acyl-CoA + n CoA + n CO2 + n NADP+ + n NAD+ + n H2O (R12328, EC 2.3.1.-). Catalysed by fatty acid synthase, bacteria type: FZ046_24000.

## Compounds on the reference map, across all species
Acetyl-CoA; Malonyl-CoA; Palmitoyl-CoA; Acyl-[acyl-carrier protein]; Acyl-carrier protein; Hexadecanoic acid; Malonate; Long-chain fatty acid; 3-Oxoacyl-[acyl-carrier protein]; trans-2,3-Dehydroacyl-[acyl-carrier protein]; (9Z)-Octadecenoic acid; Oleoyl-[acyl-carrier protein]; Malonyl-[acyl-carrier protein]; (3R)-3-Hydroxyacyl-[acyl-carrier protein]; Octadecanoic acid; Decanoic acid; Dodecanoic acid; Long-chain acyl-CoA; Acetyl-[acyl-carrier protein]; Octadecanoyl-[acyl-carrier protein]; cis-Dec-3-enoyl-[acp]; But-2-enoyl-[acyl-carrier protein]; (3R)-3-Hydroxybutanoyl-[acyl-carrier protein]; (3R)-3-Hydroxydecanoyl-[acyl-carrier protein]; (3R)-3-Hydroxyoctanoyl-[acyl-carrier protein]; (3R)-3-Hydroxypalmitoyl-[acyl-carrier protein]; (3R)-3-Hydroxytetradecanoyl-[acyl-carrier protein]; Dodecanoyl-[acyl-carrier protein]; Acetoacetyl-[acp]; Butyryl-[acp]; 3-Oxohexanoyl-[acp]; (3R)-3-Hydroxyhexanoyl-[acyl-carrier protein]; trans-Hex-2-enoyl-[acp]; Hexanoyl-[acp]; 3-Oxooctanoyl-[acp]; trans-Oct-2-enoyl-[acp]; Octanoyl-[acp]; 3-Oxodecanoyl-[acp]; trans-Dec-2-enoyl-[acp]; Decanoyl-[acp]; 3-Oxododecanoyl-[acp]; (3R)-3-Hydroxydodecanoyl-[acyl-carrier protein]; trans-Dodec-2-enoyl-[acp]; 3-Oxotetradecanoyl-[acp]; trans-Tetradec-2-enoyl-[acp]; Tetradecanoyl-[acp]; 3-Oxohexadecanoyl-[acp]; trans-Hexadec-2-enoyl-[acp]; Hexadecanoyl-[acp]; Octanoic acid; Tetradecanoic acid; (9Z)-Hexadecenoic acid; 3-Oxostearoyl-[acp]; (3R)-3-Hydroxyoctadecanoyl-[acyl-carrier protein]; (2E)-Octadecenoyl-[acp]; Hexadecenoyl-[acyl-carrier protein]; Long-chain acyl-[acyl-carrier protein]; n-7 Unsaturated acyl-[acyl-carrier protein]

## Modules complete in this genome
beta-Oxidation, acyl-CoA synthesis (M00086)
Fatty acid biosynthesis, initiation (M00082)
Fatty acid biosynthesis, elongation (M00083)

## Related pathways
Citrate cycle (TCA cycle); Fatty acid degradation; Mycolic acid biosynthesis; beta-Alanine metabolism; Glycerolipid metabolism; Glycerophospholipid metabolism; Pyruvate metabolism; Lipoic acid metabolism
